Organism: Saccharum spontaneum
Source: MapMan bin assignment (PLAZA 5.0)

Genes assigned to this bin (6):
Sspon.05G0012790-4D, Sspon.05G0012790-3C, Sspon.08G0000150-1A, Sspon.08G0000180-1A, Sspon.05G0012790-1A, Sspon.05G0012790-2B

MapMan bin: Cellular respiration > tricarboxylic acid cycle > 2-oxoglutarate dehydrogenase complex > component E1
Identifier: 2.3.4.1
Parent bin: Cellular respiration > tricarboxylic acid cycle > 2-oxoglutarate dehydrogenase complex
